Pathway: Porphyrin metabolism - Paenibacillus marchantiae
KEGG pathway pmah00860
Organism: Paenibacillus marchantiae (Prokaryotes > Bacteria > Bacilli > Paenibacillus)
Genes are placed on KEGG's reference pathway by orthology. The organism may not use every step.
Class: Metabolism > Metabolism of cofactors and vitamins

Porphyrins are a group of chemical compounds with the backbone ring structure consisting of four linked pyrrole units. Metal complexes of porphyrins, as well as those of corrinoids with the one-carbon shorter ring structure, play important biological roles. They include iron-containing heme, magnesium-containing chlorophyll, nickel-containing coenzyme F430 and cobalt-containing cobamide (such as vitamin B12 coenzyme) as shown in this map.

## Heme biosynthesis, bacteria, glutamyl-tRNA => coproporphyrin III => heme (module M00926, complete in this genome)
1. L-Glutamyl-tRNA(Glu) => (S)-4-Amino-5-oxopentanoate. L-Glutamyl-tRNA(Glu) + NADPH + H+ <=> (S)-4-Amino-5-oxopentanoate + tRNA(Glu) + NADP+ (R04109, EC 1.2.1.70). Catalysed by glutamyl-tRNA reductase: hemA (PTQ21_30430).
2. (S)-4-Amino-5-oxopentanoate => 5-Aminolevulinate. 5-Aminolevulinate <=> (S)-4-Amino-5-oxopentanoate (R02272, EC 5.4.3.8). Catalysed by glutamate-1-semialdehyde 2,1-aminomutase: PTQ21_19530, hemL (PTQ21_30400), PTQ21_08675.
3. 5-Aminolevulinate => Porphobilinogen. 2 5-Aminolevulinate <=> Porphobilinogen + 2 H2O (R00036, EC 4.2.1.24). Catalysed by porphobilinogen synthase: hemB (PTQ21_30405).
4. Porphobilinogen => Hydroxymethylbilane. 4 Porphobilinogen + H2O <=> Hydroxymethylbilane + 4 Ammonia (R00084, EC 2.5.1.61). Catalysed by hydroxymethylbilane synthase: hemC (PTQ21_30415).
5. Hydroxymethylbilane => Uroporphyrinogen III. Hydroxymethylbilane <=> Uroporphyrinogen III + H2O (R03165, EC 4.2.1.75). Catalysed by uroporphyrinogen-III synthase: PTQ21_02925; uroporphyrinogen III methyltransferase / synthase: cobA (PTQ21_30410).
6. Uroporphyrinogen III => Coproporphyrinogen III. Uroporphyrinogen III <=> Coproporphyrinogen III + 4 CO2 (R03197, EC 4.1.1.37). Catalysed by uroporphyrinogen decarboxylase: hemE (PTQ21_15300).
7. Coproporphyrinogen III => Coproporphyrin III. Coproporphyrinogen III + 3 Oxygen <=> Coproporphyrin III + 3 Hydrogen peroxide (R04178, EC 1.3.3.15). Catalysed by protoporphyrinogen/coproporphyrinogen III oxidase: hemY (PTQ21_15310).
8. Coproporphyrin III => Fe-coproporphyrin III. Fe-coproporphyrin III + 2 H+ <=> Coproporphyrin III + Fe2+ (R11329, EC 4.99.1.9). Catalysed by protoporphyrin/coproporphyrin ferrochelatase: hemH (PTQ21_15305).
9. Fe-coproporphyrin III => Heme. Fe-coproporphyrin III + 2 Hydrogen peroxide <=> Heme + 2 CO2 + 4 H2O (R11522, EC 1.3.98.5). Catalysed by hydrogen peroxide-dependent heme synthase: PTQ21_31220.

## Siroheme biosynthesis, glutamyl-tRNA => siroheme (module M00846, complete in this genome)
1. L-Glutamyl-tRNA(Glu) => (S)-4-Amino-5-oxopentanoate. Reaction R04109 (hemA), as in step 1 of module M00926.
2. (S)-4-Amino-5-oxopentanoate => 5-Aminolevulinate. Reaction R02272 (PTQ21_19530, hemL, PTQ21_08675), as in step 2 of module M00926.
3. 5-Aminolevulinate => Porphobilinogen. Reaction R00036 (hemB), as in step 3 of module M00926.
4. Porphobilinogen => Hydroxymethylbilane. Reaction R00084 (hemC), as in step 4 of module M00926.
5. Hydroxymethylbilane => Uroporphyrinogen III. Reaction R03165 (PTQ21_02925, cobA), as in step 5 of module M00926.
6. Uroporphyrinogen III => Precorrin 2. 2 S-Adenosyl-L-methionine + Uroporphyrinogen III <=> 2 S-Adenosyl-L-homocysteine + Precorrin 2 (R03194, EC 2.1.1.107). Catalysed by uroporphyrinogen III methyltransferase / synthase: cobA.
7. Precorrin 2 => Sirohydrochlorin. Precorrin 2 + NAD+ <=> Sirohydrochlorin + NADH + H+ (R03947, EC 1.3.1.76). Catalysed by precorrin-2 dehydrogenase: PTQ21_30420.
8. Sirohydrochlorin => Siroheme. Siroheme + 2 H+ <=> Fe2+ + Sirohydrochlorin (R02864, EC 4.99.1.4). Catalysed by sirohydrochlorin ferrochelatase: PTQ21_09035.

## Heme biosynthesis, plants and bacteria, glutamate => heme (module M00121, partly present)
1. L-Glutamate => L-Glutamyl-tRNA(Glu). Reaction R05578. No gene is listed for this step.
2. L-Glutamyl-tRNA(Glu) => (S)-4-Amino-5-oxopentanoate. Reaction R04109 (hemA), as in step 1 of module M00926.
3. (S)-4-Amino-5-oxopentanoate => 5-Aminolevulinate. Reaction R02272 (PTQ21_19530, hemL, PTQ21_08675), as in step 2 of module M00926.
4. 5-Aminolevulinate => Porphobilinogen. Reaction R00036 (hemB), as in step 3 of module M00926.
5. Porphobilinogen => Hydroxymethylbilane. Reaction R00084 (hemC), as in step 4 of module M00926.
6. Hydroxymethylbilane => Uroporphyrinogen III. Reaction R03165 (PTQ21_02925, cobA), as in step 5 of module M00926.
7. Uroporphyrinogen III => Coproporphyrinogen III. Reaction R03197 (hemE), as in step 6 of module M00926.
8. Coproporphyrinogen III => Protoporphyrinogen IX. Coproporphyrinogen III + 2 S-Adenosyl-L-methionine <=> Protoporphyrinogen IX + 2 CO2 + 2 L-Methionine + 2 5'-Deoxyadenosine (R06895, EC 1.3.98.3). Catalysed by oxygen-independent coproporphyrinogen III oxidase: PTQ21_30535.
9. Protoporphyrinogen IX => Protoporphyrin. Protoporphyrinogen IX + 3 Oxygen <=> Protoporphyrin + 3 Hydrogen peroxide (R03222, EC 1.3.3.4). Catalysed by protoporphyrinogen/coproporphyrinogen III oxidase: hemY.
10. Protoporphyrin => Heme. Protoporphyrin + Fe2+ <=> Heme + 2 H+ (R00310, EC 4.98.1.1). Catalysed by protoporphyrin/coproporphyrin ferrochelatase: hemH.

## Cobalamin biosynthesis, cobyrinate a,c-diamide => cobalamin (module M00122, partly present)
1. Cob(II)yrinate a,c diamide => Adenosyl cobyrinate a,c diamide. 2 ATP + 2 Cob(II)yrinate a,c diamide + [Reduced NADPH---hemoprotein reductase] <=> 2 Triphosphate + 2 Adenosyl cobyrinate a,c diamide + [Oxidized NADPH---hemoprotein reductase] (R12184, EC 2.5.1.17). Catalysed by cob(I)alamin adenosyltransferase: PTQ21_14275.
2. Adenosyl cobyrinate a,c diamide => Adenosyl cobyrinate hexaamide. Adenosyl cobyrinate a,c diamide + 4 L-Glutamine + 4 ATP + 4 H2O <=> Adenosyl cobyrinate hexaamide + 4 L-Glutamate + 4 Orthophosphate + 4 ADP (R05225, EC 6.3.5.10). Catalysed by adenosylcobyric acid synthase: PTQ21_12650.
3. Adenosyl cobyrinate hexaamide => Adenosyl cobinamide. ATP + Adenosyl cobyrinate hexaamide + (R)-1-Aminopropan-2-ol <=> ADP + Orthophosphate + Adenosyl cobinamide (R07302, EC 6.3.1.10). Catalysed by adenosylcobinamide-phosphate synthase: cbiB (PTQ21_12610).
4. Adenosyl cobinamide => Adenosyl cobinamide phosphate. Adenosyl cobinamide + ATP <=> Adenosyl cobinamide phosphate + ADP (R05221, EC 2.7.1.156). Catalysed by adenosylcobinamide kinase / adenosylcobinamide-phosphate guanylyltransferase: cobU (PTQ21_12640), PTQ21_14265. Alternatively: Adenosyl cobinamide + GTP <=> Adenosyl cobinamide phosphate + GDP (R06558, EC 2.7.1.156). Catalysed by adenosylcobinamide kinase / adenosylcobinamide-phosphate guanylyltransferase: cobU, PTQ21_14265.
* Alternative to steps 3-4: Adenosyl cobyrinate hexaamide => Adenosyl cobinamide phosphate. Adenosyl cobyrinate hexaamide + D-1-Aminopropan-2-ol O-phosphate + ATP <=> Adenosyl cobinamide phosphate + ADP + Orthophosphate (R06529, EC 6.3.1.10). Catalysed by adenosylcobinamide-phosphate synthase: cbiB.
5. Adenosyl cobinamide phosphate => Adenosine-GDP-cobinamide. Adenosyl cobinamide phosphate + GTP <=> Adenosine-GDP-cobinamide + Diphosphate (R05222, EC 2.7.7.62). Catalysed by adenosylcobinamide kinase / adenosylcobinamide-phosphate guanylyltransferase: cobU, PTQ21_14265.
6. New starting compound: Dimethylbenzimidazole => N1-(5-Phospho-alpha-D-ribosyl)-5,6-dimethylbenzimidazole. Nicotinate D-ribonucleotide + Dimethylbenzimidazole <=> Nicotinate + N1-(5-Phospho-alpha-D-ribosyl)-5,6-dimethylbenzimidazole + H+ (R04148, EC 2.4.2.21). Catalysed by nicotinate-nucleotide--dimethylbenzimidazole phosphoribosyltransferase: cobT (PTQ21_12635).
7. N1-(5-Phospho-alpha-D-ribosyl)-5,6-dimethylbenzimidazole => alpha-Ribazole. Reaction R04594. No gene is listed for this step.
8. Adenosine-GDP-cobinamide + alpha-Ribazole => Cobamide coenzyme. Cobamide coenzyme + GMP <=> Adenosine-GDP-cobinamide + alpha-Ribazole (R05223, EC 2.7.8.26). Catalysed by adenosylcobinamide-GDP ribazoletransferase: cobS (PTQ21_12645).

## Further reactions
* Cob(I)yrinate a,c diamide => Adenosyl cobyrinate a,c diamide. Cob(I)yrinate a,c diamide + ATP <=> Adenosyl cobyrinate a,c diamide + Triphosphate (R05220, EC 2.5.1.17). Catalysed by cob(I)alamin adenosyltransferase: PTQ21_14275.
* Uroporphyrinogen I => Coproporphyrinogen I. Uroporphyrinogen I <=> Coproporphyrinogen I + 4 CO2 (R04972, EC 4.1.1.37). Catalysed by uroporphyrinogen decarboxylase: hemE.
* Heme => Heme O. Heme + H2O + trans,trans-Farnesyl diphosphate <=> Heme O + Diphosphate (R07411, EC 2.5.1.141). Catalysed by heme o synthase: cyoE (PTQ21_17555), cyoE (PTQ21_19075), cyoE (PTQ21_00070).
* Heme O => Heme A. Heme O + H2O + 2 Acceptor <=> Heme A + 2 Reduced acceptor (R07412, EC 1.17.99.9). Catalysed by heme a synthase: PTQ21_31345.
* Heme => 5-Oxo-delta-bilirubin + Fe2+. Heme + 5 Reduced acceptor + 4 Oxygen <=> 5-Oxo-delta-bilirubin + Fe2+ + Formaldehyde + 5 Acceptor + 4 H2O (R10468, EC 1.14.99.48). Catalysed by heme oxygenase (staphylobilin-producing): PTQ21_19935.
* Adenosyl cobinamide => Adenosyl cobyrinate hexaamide. Adenosyl cobyrinate hexaamide + (R)-1-Aminopropan-2-ol <=> Adenosyl cobinamide + H2O (R05226, EC 3.5.1.90). Catalysed by adenosylcobinamide hydrolase: PTQ21_12605.
* Cob(I)alamin => Cobamide coenzyme. ATP + Cob(I)alamin <=> Triphosphate + Cobamide coenzyme (R01492, EC 2.5.1.17). Catalysed by cob(I)alamin adenosyltransferase: PTQ21_14275.
* L-Threonine O-3-phosphate => D-1-Aminopropan-2-ol O-phosphate. L-Threonine O-3-phosphate <=> D-1-Aminopropan-2-ol O-phosphate + CO2 (R06530, EC 4.1.1.81). Catalysed by threonine-phosphate decarboxylase: cobD (PTQ21_12600).
* Cobinamide => Adenosyl cobinamide. ATP + Cobinamide <=> Triphosphate + Adenosyl cobinamide (R07268, EC 2.5.1.17). Catalysed by cob(I)alamin adenosyltransferase: PTQ21_14275.

## Modules complete in this genome
* Siroheme biosynthesis, glutamyl-tRNA => siroheme (M00846)
* Heme biosynthesis, bacteria, glutamyl-tRNA => coproporphyrin III => heme (M00926)
